Valine, leucine and isoleucine degradation in Fulvivirga imtechensis AK7
Subsystem of EMBL GEMs Fulvivirga imtechensis AK7, a genome-scale metabolic model of Fulvivirga imtechensis AK7. It holds 4 reactions and 3 genes.
The model file names no subsystems; reactions are grouped by the subsystem or pathway that their identifiers have in BiGG, VMH, KEGG or MetaCyc, so a group may be only a fragment of its pathway.

reaction | equation | compartment | EC | gene rule | PMID
ECOAH12: 3-hydroxyacyl-CoA dehydratase (3-hydroxyisobutyryl-CoA) (mitochondria) | H2O + 2-Methylprop-2-enoyl-CoA → (S)-3-Hydroxyisobutyryl-CoA | cytosol | 4.2.1.17 | - | -
ECOAH9ir: 2 Methylprop 2 enoyl CoA  2 Methylbut 2 enoyl CoA | H2O + Trans-2-Methylbut-2-enoyl-CoA ⇌ (S)-3-Hydroxy-2-methylbutyryl-CoA | cytosol | 4.2.1.17 | WP_009581912.1 | -
HACD9: 3 hydroxyacyl CoA dehydrogenase  2 Methylacetoacetyl CoA | NAD+ + (S)-3-Hydroxy-2-methylbutyryl-CoA ⇌ H+ + NADH + 2-Methyl-3-acetoacetyl-CoA | cytosol | 1.1.1.35 | WP_009581840.1 | -
MACCOAT: 2-Methylacetyl-CoA thiolase | CoA + 2-Methyl-3-acetoacetyl-CoA → Acetyl-CoA + Propanoyl-CoA | cytosol | 2.3.1.9 | WP_009581839.1 | -